One subsystem of Gut microbiome atlas model msp_0510, a genome-scale metabolic model of [Clostridium] glycyrrhizinilyticum (metagenomic species pangenome msp_0510): 11 reactions.
The model file names no subsystems; reactions are grouped by the subsystem or pathway that their identifiers have in BiGG, VMH, KEGG or MetaCyc, so a group may be only a fragment of its pathway.

1. ATP:pyruvate,orthophosphate phosphotransferase, EC 2.7.9.1
   PPi + AMP + Phosphoenolpyruvate => ATP + Phosphate + Pyruvate + H+  (cytosol)

2. Acetyl-CoA:formate C-acetyltransferase, EC 2.3.1.54
   CoA + Pyruvate => Acetyl-CoA + Formate  (cytosol)

3. (S)-Malate:NADP+ oxidoreductase(oxaloacetate-decarboxylating), EC 1.1.1.38, 1.1.1.39, 1.1.1.40, 4.1.1.3
   NAD + L-Malate <=> NADH + CO2 + Pyruvate  (cytosol)

4. (S)-Malate:NADP+ oxidoreductase(oxaloacetate-decarboxylating), EC 1.1.1.38, 1.1.1.39, 1.1.1.40, 4.1.1.3
   NADP + L-Malate <=> NADPH + CO2 + Pyruvate  (cytosol)

5. (R)-Lactate:NAD+ oxidoreductase, EC 1.1.1.28
   NADH + Pyruvate + H+ => NAD + D-Lactate  (cytosol)

6. Oxaloacetate carboxy-lyase, EC 4.1.1.3
   Oxaloacetate + H+ => CO2 + Pyruvate  (cytosol)

7. Acetyl phosphate phosphohydrolase, EC 3.6.1.7
   H2O + Acetylphosphate => Phosphate + Acetate + 2 H+  (cytosol)

8. S-(2-Hydroxyacyl)glutathione hydrolase, EC 3.1.2.6
   H2O + (R)-S-Lactoylglutathione => GSH + H+ + D-Lactate  (cytosol)

9. NTP:pyruvate O2-phosphotransferase, EC 2.7.1.40
   Phosphoenolpyruvate + NDP => Pyruvate + NTP  (cytosol)

10. (R)-S-Lactoylglutathione methylglyoxal-lyase (isomerizing), EC 4.4.1.5
   (R)-S-Lactoylglutathione => GSH + 2-Oxopropanal  (cytosol)

11. (R)-Lactaldehyde:NAD+ oxidoreductase, EC 1.1.1.78, 1.1.1.79, 1.1.1.21
   NADH + H+ + 2-Oxopropanal => NAD + D-Lactaldehyde  (cytosol)

Subsystem: Pyruvate metabolism